L-fucose degradation in Salinicoccus hispanicus

Class: Carbohydrate degradation. Proteins placed by automatic annotation (unreviewed entries).

Sub-pathway: L-lactaldehyde and glycerone phosphate from L-fucose
Step 1 of 3: L-fucose isomerase (EC 5.3.1.25). Genes: fucI (GQ671_07005, A0A6N8U103)
  L-fucose = L-fuculose [RHEA:17233]
